Organism: Acer truncatum
Source: MapMan bin assignment (PLAZA 5.0)

Genes assigned to this bin (1):
- Atru.chr8.1745

MapMan bin: Protein biosynthesis > ribosome biogenesis > small ribosomal subunit (SSU) > SSU processome > pre-40S ribosomal subunit nuclear assembly > UtpB module > assembly factor (UTP12)
Identifier: 17.1.3.2.1.3.3
Parent bin: Protein biosynthesis > ribosome biogenesis > small ribosomal subunit (SSU) > SSU processome > pre-40S ribosomal subunit nuclear assembly > UtpB module
